Clusters of the STRING functional association network
Organism: Cavia porcellus

TNFs bind their physiological receptors, and CD40 signaling pathway: TNFRSF9, CTLA4, Cd70, CD83, CD40, TNFSF18, CD86, TNFSF4, Tnfrsf18, CD40LG, CD27, TNFRSF4
CD40 signaling pathway, and Cytotoxic T-lymphocyte protein 4/CD28: CTLA4, Cd70, CD40, CD86, CD40LG, CD27
TNFs bind their physiological receptors: TNFRSF9, TNFSF18, TNFSF4, Tnfrsf18, TNFRSF4
Mixed, incl. Natural killer cell tolerance induction, and Negative regulation of tolerance induction: LAG3, LOC100728329, LOC100730376, CD274, PDCD1
TNF receptor superfamily (TNFSF) members mediating non-canonical NF-kB pathway, and TNFs bind their physiological receptors: TNFRSF13B, Tnfrsf14, TNFRSF11B, RNF151, TNFRSF11A, TNFRSF17, TNFRSF1B, TNFSF12, TNFSF15, LTB, LTA, LTBR, TNFSF14, TNFSF13B, TNFSF13, TNFSF11, BTLA, TNFRSF12A, TNFRSF25, TNFRSF13C
TNFR/NGFR cysteine-rich region, and Tumour necrosis factor: Tnfrsf14, TNFRSF11B, RNF151, TNFRSF11A, TNFRSF1B, TNFSF15, LTB, LTA, LTBR, TNFSF14, TNFSF11, BTLA, TNFRSF25
Mixed, incl. Tumour necrosis factor receptor 11, and Tumour necrosis factor ligand 10/11: Tnfrsf14, TNFRSF11B, RNF151, TNFRSF11A, TNFSF14, TNFSF11, BTLA
Tumour necrosis factor, and Tumor necrosis factor receptor activity: TNFRSF1B, TNFSF15, LTB, LTA, LTBR, TNFRSF25
Tumor necrosis factor receptor 13C/17, and Tumour necrosis factor family.: TNFRSF13B, TNFRSF17, TNFSF12, TNFSF13B, TNFSF13, TNFRSF12A, TNFRSF13C
Mixed, incl. SOCS box domain, and Mitogen-activated protein kinase kinase kinase 12/13: MAP3K12, PAWR, MYCBP2, SOCS4, NEURL1, LRRC41, TULP4, SOCS2, MEX3C, SPSB3, H0W1X6_CAVPO, SOCS6, SPSB1, C21orf91, ENSCPOP00000023919, TMEM52B, SOCS7, NEURL1B, CUL5, SOCS5, SPSB4, SPSB2, MAP3K13, FBXO45
SOCS box domain, and Mitogen-activated protein kinase kinase kinase 12/13: MAP3K12, PAWR, MYCBP2, SOCS4, TULP4, SOCS2, MEX3C, SPSB3, SOCS6, SPSB1, ENSCPOP00000023919, SOCS7, CUL5, SOCS5, SPSB4, SPSB2, MAP3K13, FBXO45
1-phosphatidylinositol-3-kinase regulator activity, and Elongin B: SOCS4, TULP4, SOCS2, SPSB3, SOCS6, ENSCPOP00000023919, SOCS7, CUL5, SOCS5, SPSB4
SOCS4/SOCS5 domain, and Elongin B: SOCS4, SOCS2, ENSCPOP00000023919, CUL5, SOCS5
N-terminal RASSF family, and Peptide modification: PAM, RASSF7, RASSF10, RASSF9, RASSF8, PPP1R13B
Mixed, incl. Positive regulation of neutrophil differentiation, and Interferon alpha, beta and delta.: RNF135, EVI2B, RBM44, HYLS1, LOC100734169, LOC100734117, TNFAIP8L2, ZNF655, Evi2a, Znf436, TMEM140
Mixed, incl. Positive regulation of neutrophil differentiation, and RIG-I binding: RNF135, EVI2B, RBM44, LOC100734169, TNFAIP8L2, Evi2a
Mixed, incl. Interferon alpha, beta and delta., and Negative regulation of G1/S transition of mitotic cell cycle: HYLS1, LOC100734117, ZNF655, Znf436, TMEM140
Mixed, incl. Connexin, and Structural constituent of eye lens: GJD4, CRYGC, IGSF3, CRYBA4, CRYBA1, NXPH2, CRYBB2, GJE1, PBXIP1, CRYBB1, CRTAC1, MFAP3, BFSP2, CRYBA2, GJB5, FAM171A2, CRYGS, BRINP2, GJC3, TCP11L2, ISLR2, MTFR1, CRYGA, C2orf80, H0VW37_CAVPO, ROM1, GJC2, BFSP1, AMEL, Crygb, GJA10, GJA4, GJA8, Gja1, GRIFIN, GJB4, PRPH2, GJA5, NUAK2, GJB6, MORN4, ENSCPOP00000023641, LSAMP, GJD3, GJB3, TMEM114, GJC1, TMEM263, Tafa3, HSF4, GJD2, GJB2, GDAP2, CHAD
Mixed, incl. Structural constituent of eye lens, and Peripherin/rom-1: CRYGC, IGSF3, CRYBA4, CRYBA1, NXPH2, CRYBB2, CRYBB1, CRTAC1, MFAP3, BFSP2, CRYBA2, FAM171A2, CRYGS, BRINP2, TCP11L2, ISLR2, MTFR1, CRYGA, C2orf80, H0VW37_CAVPO, ROM1, BFSP1, AMEL, Crygb, GJA8, GRIFIN, PRPH2, NUAK2, MORN4, ENSCPOP00000023641, LSAMP, TMEM114, TMEM263, Tafa3, HSF4, GDAP2, CHAD
Structural constituent of eye lens, and Peripherin/rom-1: CRYGC, CRYBA4, CRYBA1, CRYBB2, CRYBB1, BFSP2, CRYBA2, CRYGS, MTFR1, CRYGA, C2orf80, ROM1, BFSP1, AMEL, Crygb, GJA8, PRPH2, TMEM114, HSF4, CHAD
Structural constituent of eye lens: CRYBA1, CRYBB2, CRYBB1, BFSP2, CRYBA2, CRYGS, C2orf80, BFSP1, Crygb, GJA8, HSF4
Beta/gamma crystallins, and Gap junction-mediated intercellular transport: CRYBA1, CRYBB1, BFSP2, GJA8, HSF4
Mixed, incl. Peripherin/rom-1, and Hydroxyapatite binding: CRYGC, MTFR1, ROM1, AMEL, PRPH2, CHAD
Mostly uncharacterized, incl. Macro domain, and Calcium-binding EGF domain: IGSF3, NXPH2, CRTAC1, MFAP3, FAM171A2, BRINP2, TCP11L2, ISLR2, H0VW37_CAVPO, MORN4, LSAMP, TMEM263, Tafa3, GDAP2
Mixed, incl. Calcium-binding EGF domain, and Uncharacterised protein family UPF0560: CRTAC1, FAM171A2, BRINP2, ISLR2, LSAMP
Mixed, incl. TAFA family, and Neurexophilin: NXPH2, MFAP3, H0VW37_CAVPO, MORN4, Tafa3
Connexin: GJD4, GJE1, GJB5, GJC2, GJA10, GJA4, Gja1, GJB4, GJA5, GJB6, GJD3, GJB3, GJC1, GJD2, GJB2
Gap junction channel activity involved in cell communication by electrical coupling, and Connexin, conserved site: GJC2, GJA4, Gja1, GJB4, GJA5, GJB6, GJD3, GJC1, GJD2, GJB2
Gap junction channel activity involved in cell communication by electrical coupling, and Transmission across Electrical Synapses: GJC2, GJA4, Gja1, GJC1, GJD2
Mixed, incl. Potassium channel inhibitor activity, and JmjC domain: INAVA, KDM8, Sgo2, WNK3, SLC25A11, FAM162A, KLHL2, HERC1, MYT1, GAL3ST3, RCCD1, SLC12A3, ZNF316, H0VGG5_CAVPO, KIAA1109, HERC2, CNTD1, SOBP, MYT1L, Hp1bp3, JMJD4, DEPDC7, SETD9, TCP11L1, ABTB2, MAP9, FAM92B, MEA1, H0W7E4_CAVPO, LOC100734543, WNK4, KLHL30, WNK2, RIOX2, NUDCD2, KLHL36, NUDCD3, PNPLA8, ENSCPOP00000023326, WNK1, TCP11, RCBTB2, FAM177A1, ENSCPOP00000028337, CISD3, TRABD, KLHL3, ATP8B4, RIOX1, JMJD8
Mixed, incl. Potassium channel inhibitor activity, and JmjC domain: KDM8, Sgo2, WNK3, SLC25A11, FAM162A, KLHL2, HERC1, MYT1, RCCD1, SLC12A3, H0VGG5_CAVPO, KIAA1109, HERC2, CNTD1, MYT1L, Hp1bp3, JMJD4, DEPDC7, SETD9, TCP11L1, ABTB2, FAM92B, MEA1, H0W7E4_CAVPO, WNK4, KLHL30, WNK2, RIOX2, NUDCD2, KLHL36, NUDCD3, PNPLA8, ENSCPOP00000023326, WNK1, TCP11, RCBTB2, FAM177A1, CISD3, TRABD, KLHL3, ATP8B4, RIOX1, JMJD8
Mixed, incl. Potassium channel inhibitor activity, and Regulator of chromosome condensation (RCC1) repeat: Sgo2, WNK3, SLC25A11, FAM162A, KLHL2, HERC1, MYT1, SLC12A3, H0VGG5_CAVPO, KIAA1109, HERC2, CNTD1, MYT1L, Hp1bp3, DEPDC7, TCP11L1, ABTB2, FAM92B, MEA1, H0W7E4_CAVPO, WNK4, KLHL30, WNK2, NUDCD2, KLHL36, NUDCD3, PNPLA8, ENSCPOP00000023326, WNK1, TCP11, RCBTB2, FAM177A1, CISD3, TRABD, KLHL3, ATP8B4
Mixed, incl. Potassium channel inhibitor activity, and Regulator of chromosome condensation (RCC1) repeat: Sgo2, WNK3, SLC25A11, FAM162A, KLHL2, HERC1, MYT1, SLC12A3, H0VGG5_CAVPO, KIAA1109, HERC2, CNTD1, MYT1L, Hp1bp3, MEA1, H0W7E4_CAVPO, WNK4, KLHL30, WNK2, NUDCD2, NUDCD3, PNPLA8, ENSCPOP00000023326, WNK1, RCBTB2, CISD3, TRABD, KLHL3
Mixed, incl. Potassium channel inhibitor activity, and HECTD4: WNK3, SLC25A11, KLHL2, HERC1, MYT1, SLC12A3, H0VGG5_CAVPO, KIAA1109, HERC2, CNTD1, MYT1L, H0W7E4_CAVPO, WNK4, KLHL30, WNK2, PNPLA8, ENSCPOP00000023326, WNK1, CISD3, TRABD, KLHL3
Mixed, incl. Potassium channel inhibitor activity, and TraB/PrgY/GumN family: WNK3, SLC25A11, KLHL2, SLC12A3, CNTD1, WNK4, WNK2, PNPLA8, WNK1, CISD3, TRABD, KLHL3
Distal tubule morphogenesis, and Osmosensory signaling pathway: WNK3, KLHL2, SLC12A3, WNK4, KLHL3
Mixed, incl. Myelin transcription factor 1, and CPH domain: HERC1, MYT1, KIAA1109, HERC2, MYT1L, KLHL30
Mixed, incl. NudC family, and Shugoshin 1/2: Sgo2, FAM162A, Hp1bp3, MEA1, NUDCD2, NUDCD3, RCBTB2
Mixed, incl. T-complex 11, and P-type ATPase, N-terminal: DEPDC7, TCP11L1, ABTB2, FAM177A1, ATP8B4
JmjC domain-containing, and Cupin-like domain 8: KDM8, RCCD1, JMJD4, RIOX2, RIOX1, JMJD8
